Dimethylallyl diphosphate biosynthesis in Thiolapillus brandeum

Class: Isoprenoid biosynthesis. Proteins placed by automatic annotation (unreviewed entries).

Sub-pathway: dimethylallyl diphosphate from (2E)-4-hydroxy-3-methylbutenyl diphosphate
Step 1 of 1: 4-hydroxy-3-methylbut-2-enyl diphosphate reductase (EC 1.17.7.4). Genes: ispH (TBH_C2334, A0A7U6GKF9)
  dimethylallyl diphosphate + 2 oxidized [2Fe-2S]-[ferredoxin] + H2O = (2E)-4-hydroxy-3-methylbut-2-enyl diphosphate + 2 reduced [2Fe-2S]-[ferredoxin] + 2 H(+) [RHEA:24825]
  isopentenyl diphosphate + 2 oxidized [2Fe-2S]-[ferredoxin] + H2O = (2E)-4-hydroxy-3-methylbut-2-enyl diphosphate + 2 reduced [2Fe-2S]-[ferredoxin] + 2 H(+) [RHEA:24488]
